A KEGG organism pathway
Organism: Pseudomonas savastanoi pv. phaseolicola 1448A (Prokaryotes > Bacteria > other Gammaproteobacteria > Pseudomonas)
Derived from the reference map by orthology, which does not show that the pathway is active here.

Reaction sequence 1:
(1) Pyruvate => (S)-2-Acetolactate. (S)-2-Acetolactate + CO2 <=> 2 Pyruvate (R00226, EC 2.2.1.6). Catalysed by acetolactate synthase I/II/III large subunit: ilvB (PSPPH_0872); acetolactate synthase I/III small subunit: ilvN (PSPPH_0873).
(2) (S)-2-Acetolactate <=> 3-Hydroxy-3-methyl-2-oxobutanoic acid (R05071, EC 1.1.1.86). Catalysed by ketol-acid reductoisomerase: ilvC (PSPPH_0874).
(3) 3-Hydroxy-3-methyl-2-oxobutanoic acid <=> (R)-2,3-Dihydroxy-3-methylbutanoate. (R)-2,3-Dihydroxy-3-methylbutanoate + NADP+ <=> 3-Hydroxy-3-methyl-2-oxobutanoic acid + NADPH + H+ (R04440, EC 1.1.1.86). Catalysed by ketol-acid reductoisomerase: ilvC.
Alternative to steps 2-3: (S)-2-Acetolactate => (R)-2,3-Dihydroxy-3-methylbutanoate. (R)-2,3-Dihydroxy-3-methylbutanoate + NADP+ <=> (S)-2-Acetolactate + NADPH + H+ (R04439, EC 1.1.1.86). Catalysed by ketol-acid reductoisomerase: ilvC.
(4) (R)-2,3-Dihydroxy-3-methylbutanoate => 3-Methyl-2-oxobutanoic acid. (R)-2,3-Dihydroxy-3-methylbutanoate <=> 3-Methyl-2-oxobutanoic acid + H2O (R04441, EC 4.2.1.9). Catalysed by dihydroxy-acid dehydratase: ilvD (PSPPH_0460).
(5) 3-Methyl-2-oxobutanoic acid => L-Valine. L-Valine + 2-Oxoglutarate <=> 3-Methyl-2-oxobutanoic acid + L-Glutamate (R01214, EC 2.6.1.42). Catalysed by branched-chain amino acid aminotransferase: ilvE (PSPPH_1218).
(6) New starting compound: 2-Oxobutanoate => (S)-2-Aceto-2-hydroxybutanoate. Pyruvate + 2-Oxobutanoate <=> (S)-2-Aceto-2-hydroxybutanoate + CO2 (R08648, EC 2.2.1.6). Catalysed by acetolactate synthase I/II/III large subunit: ilvB; acetolactate synthase I/III small subunit: ilvN.
(7) (S)-2-Aceto-2-hydroxybutanoate <=> (R)-3-Hydroxy-3-methyl-2-oxopentanoate (R05069, EC 1.1.1.86). Catalysed by ketol-acid reductoisomerase: ilvC.
(8) (R)-3-Hydroxy-3-methyl-2-oxopentanoate <=> (R)-2,3-Dihydroxy-3-methylpentanoate. (R)-2,3-Dihydroxy-3-methylpentanoate + NADP+ <=> (R)-3-Hydroxy-3-methyl-2-oxopentanoate + NADPH + H+ (R05068, EC 1.1.1.86). Catalysed by ketol-acid reductoisomerase: ilvC.
(9) (R)-2,3-Dihydroxy-3-methylpentanoate => (S)-3-Methyl-2-oxopentanoic acid. (R)-2,3-Dihydroxy-3-methylpentanoate <=> (S)-3-Methyl-2-oxopentanoic acid + H2O (R05070, EC 4.2.1.9). Catalysed by dihydroxy-acid dehydratase: ilvD.
(10) (S)-3-Methyl-2-oxopentanoic acid => L-Isoleucine. L-Isoleucine + 2-Oxoglutarate <=> (S)-3-Methyl-2-oxopentanoic acid + L-Glutamate (R02199, EC 2.6.1.42). Catalysed by branched-chain amino acid aminotransferase: ilvE.

Reaction sequence 2:
(1) 3-Methyl-2-oxobutanoic acid + Acetyl-CoA => alpha-Isopropylmalate. alpha-Isopropylmalate + CoA <=> Acetyl-CoA + 3-Methyl-2-oxobutanoic acid + H2O (R01213, EC 2.3.3.13). Catalysed by 2-isopropylmalate synthase: leuA (PSPPH_1329).
(2) alpha-Isopropylmalate <=> (2R,3S)-3-Isopropylmalate. alpha-Isopropylmalate <=> 2-Isopropylmaleate + H2O (R03968, EC 4.2.1.33). Catalysed by 3-isopropylmalate/(R)-2-methylmalate dehydratase large subunit: leuC (PSPPH_1952); 3-isopropylmalate/(R)-2-methylmalate dehydratase small subunit: leuD (PSPPH_1953). Then: (2R,3S)-3-Isopropylmalate <=> 2-Isopropylmaleate + H2O (R04001, EC 4.2.1.33). Catalysed by 3-isopropylmalate/(R)-2-methylmalate dehydratase large subunit: leuC; 3-isopropylmalate/(R)-2-methylmalate dehydratase small subunit: leuD.
(3) (2R,3S)-3-Isopropylmalate => 4-Methyl-2-oxopentanoate. (2R,3S)-3-Isopropylmalate + NAD+ <=> (2S)-2-Isopropyl-3-oxosuccinate + NADH + H+ (R04426, EC 1.1.1.85). Catalysed by 3-isopropylmalate dehydrogenase: leuB (PSPPH_1954). Then: 4-Methyl-2-oxopentanoate + CO2 <=> (2S)-2-Isopropyl-3-oxosuccinate (R01652). Non-enzymatic.

Reaction sequence 3 (genes listed for only part of it):
(1) Pyruvate => (R)-2-Methylmalate. Reaction R07399. No gene is listed for this step.
(2) (R)-2-Methylmalate => 2-Methylmaleate. (R)-2-Methylmalate <=> 2-Methylmaleate + H2O (R03896, EC 4.2.1.35). Catalysed by 3-isopropylmalate/(R)-2-methylmalate dehydratase large subunit: leuC; 3-isopropylmalate/(R)-2-methylmalate dehydratase small subunit: leuD.
(3) 2-Methylmaleate => D-erythro-3-Methylmalate. 2-Methylmaleate + H2O <=> D-erythro-3-Methylmalate (R03898, EC 4.2.1.35). Catalysed by 3-isopropylmalate/(R)-2-methylmalate dehydratase large subunit: leuC; 3-isopropylmalate/(R)-2-methylmalate dehydratase small subunit: leuD.
(4) D-erythro-3-Methylmalate => 2-Oxobutanoate. 2-Oxobutanoate + CO2 + NADH + H+ <=> D-erythro-3-Methylmalate + NAD+ (R00994, EC 1.1.1.85). Catalysed by 3-isopropylmalate dehydrogenase: leuB.

Further reactions:
L-Threonine => 2-Oxobutanoate. L-Threonine <=> 2-Oxobutanoate + Ammonia (R00996, EC 4.3.1.19). Catalysed by threonine dehydratase: ilvA1 (PSPPH_1669), ilvA2 (PSPPH_4878), ilvA3 (PSPPH_4879).
3-Methyl-2-oxobutanoic acid <=> L-Valine. L-Valine + Pyruvate <=> 3-Methyl-2-oxobutanoic acid + L-Alanine (R01215, EC 2.6.1.66). Catalysed by alanine-synthesizing transaminase: PSPPH_3631.
L-Leucine <=> 4-Methyl-2-oxopentanoate. L-Leucine + 2-Oxoglutarate <=> 4-Methyl-2-oxopentanoate + L-Glutamate (R01090, EC 2.6.1.42). Catalysed by branched-chain amino acid aminotransferase: ilvE.

The pathway described above: Valine, leucine and isoleucine biosynthesis - Pseudomonas savastanoi pv. phaseolicola 1448A
KEGG pathway psp00290
Class: Metabolism > Amino acid metabolism

Modules complete in this genome:
Valine/isoleucine biosynthesis, pyruvate => valine / 2-oxobutanoate => isoleucine (M00019)
Isoleucine biosynthesis, threonine => 2-oxobutanoate => isoleucine (M00570)
Leucine biosynthesis, 2-oxoisovalerate => 2-oxoisocaproate (M00432)
